Lipoprotein biosynthesis (diacylglyceryl transfer) in Agaricicola taiwanensis

Class: Protein modification. Proteins placed by automatic annotation (unreviewed entries).

Member: phosphatidylglycerol--prolipoprotein diacylglyceryl transferase (EC 2.5.1.145). Genes: lgt (GCM10007276_16820, A0A8J2W0X1)
  L-cysteinyl-[prolipoprotein] + a 1,2-diacyl-sn-glycero-3-phospho-(1'-sn-glycerol) = an S-1,2-diacyl-sn-glyceryl-L-cysteinyl-[prolipoprotein] + sn-glycerol 1-phosphate + H(+) [RHEA:56712]
